Organism: Musa balbisiana. Proteins placed by automatic annotation (unreviewed entries).

Other members. Genes: C4D60_Mb07t14350 (A0A4S8JF92), C4D60_Mb05t13260 (A0A4S8JVT3)

Pathway: phosphatidylcholine biosynthesis (phospholipid metabolism) in Musa balbisiana.
